Thhalv10012062m.g targets (part 5 of 6)
Eutrema salsugineum, PlantRegMap

Method: promoter scan with the factor's binding motif, no further support

Genes with the motif in their promoter, continued:
Thhalv10019685m.g, Thhalv10019687m.g, Thhalv10019688m.g, Thhalv10019707m.g, Thhalv10019710m.g, Thhalv10019716m.g, Thhalv10019717m.g, Thhalv10019724m.g, Thhalv10019725m.g, Thhalv10019727m.g, Thhalv10019728m.g, Thhalv10019730m.g, Thhalv10019734m.g, Thhalv10019735m.g, Thhalv10019736m.g, Thhalv10019745m.g, Thhalv10019746m.g, Thhalv10019750m.g, Thhalv10019751m.g, Thhalv10019752m.g, Thhalv10019753m.g, Thhalv10019757m.g, Thhalv10019759m.g, Thhalv10019763m.g, Thhalv10019764m.g,
Thhalv10019774m.g, Thhalv10019775m.g, Thhalv10019777m.g, Thhalv10019782m.g, Thhalv10019788m.g, Thhalv10019789m.g, Thhalv10019794m.g, Thhalv10019800m.g, Thhalv10019801m.g, Thhalv10019804m.g, Thhalv10019805m.g, Thhalv10019807m.g, Thhalv10019816m.g, Thhalv10019817m.g, Thhalv10019818m.g, Thhalv10019820m.g, Thhalv10019821m.g, Thhalv10019827m.g, Thhalv10019828m.g, Thhalv10019830m.g, Thhalv10019832m.g, Thhalv10019833m.g, Thhalv10019841m.g, Thhalv10019843m.g, Thhalv10019846m.g,
Thhalv10019850m.g, Thhalv10019851m.g, Thhalv10019858m.g, Thhalv10019861m.g, Thhalv10019872m.g, Thhalv10019875m.g, Thhalv10019884m.g, Thhalv10019886m.g, Thhalv10019887m.g, Thhalv10019895m.g, Thhalv10019897m.g, Thhalv10019898m.g, Thhalv10019899m.g, Thhalv10019900m.g, Thhalv10019912m.g, Thhalv10019924m.g, Thhalv10019925m.g, Thhalv10019926m.g, Thhalv10019928m.g, Thhalv10019938m.g, Thhalv10019941m.g, Thhalv10019946m.g, Thhalv10019948m.g, Thhalv10019954m.g, Thhalv10019958m.g,
Thhalv10019961m.g, Thhalv10019963m.g, Thhalv10019967m.g, Thhalv10019969m.g, Thhalv10019971m.g, Thhalv10019972m.g, Thhalv10019978m.g, Thhalv10019982m.g, Thhalv10019983m.g, Thhalv10019984m.g, Thhalv10019990m.g, Thhalv10019994m.g, Thhalv10019998m.g, Thhalv10020002m.g, Thhalv10020003m.g, Thhalv10020006m.g, Thhalv10020007m.g, Thhalv10020008m.g, Thhalv10020012m.g, Thhalv10020019m.g, Thhalv10020024m.g, Thhalv10020027m.g, Thhalv10020028m.g, Thhalv10020032m.g, Thhalv10020037m.g,
Thhalv10020040m.g, Thhalv10020042m.g, Thhalv10020047m.g, Thhalv10020050m.g, Thhalv10020053m.g, Thhalv10020055m.g, Thhalv10020061m.g, Thhalv10020062m.g, Thhalv10020063m.g, Thhalv10020069m.g, Thhalv10020079m.g, Thhalv10020080m.g, Thhalv10020085m.g, Thhalv10020086m.g, Thhalv10020088m.g, Thhalv10020090m.g, Thhalv10020097m.g, Thhalv10020099m.g, Thhalv10020101m.g, Thhalv10020103m.g, Thhalv10020106m.g, Thhalv10020116m.g, Thhalv10020122m.g, Thhalv10020124m.g, Thhalv10020128m.g,
Thhalv10020129m.g, Thhalv10020135m.g, Thhalv10020136m.g, Thhalv10020139m.g, Thhalv10020141m.g, Thhalv10020146m.g, Thhalv10020147m.g, Thhalv10020148m.g, Thhalv10020149m.g, Thhalv10020154m.g, Thhalv10020156m.g, Thhalv10020161m.g, Thhalv10020164m.g, Thhalv10020166m.g, Thhalv10020171m.g, Thhalv10020174m.g, Thhalv10020178m.g, Thhalv10020179m.g, Thhalv10020180m.g, Thhalv10020184m.g, Thhalv10020186m.g, Thhalv10020189m.g, Thhalv10020193m.g, Thhalv10020194m.g, Thhalv10020196m.g,
Thhalv10020200m.g, Thhalv10020212m.g, Thhalv10020213m.g, Thhalv10020216m.g, Thhalv10020218m.g, Thhalv10020227m.g, Thhalv10020230m.g, Thhalv10020232m.g, Thhalv10020233m.g, Thhalv10020238m.g, Thhalv10020241m.g, Thhalv10020242m.g, Thhalv10020246m.g, Thhalv10020247m.g, Thhalv10020251m.g, Thhalv10020257m.g, Thhalv10020261m.g, Thhalv10020265m.g, Thhalv10020272m.g, Thhalv10020274m.g, Thhalv10020278m.g, Thhalv10020281m.g, Thhalv10020284m.g, Thhalv10020289m.g, Thhalv10020291m.g,
Thhalv10020292m.g, Thhalv10020297m.g, Thhalv10020300m.g, Thhalv10020301m.g, Thhalv10020304m.g, Thhalv10020305m.g, Thhalv10020306m.g, Thhalv10020315m.g, Thhalv10020319m.g, Thhalv10020323m.g, Thhalv10020324m.g, Thhalv10020333m.g, Thhalv10020337m.g, Thhalv10020339m.g, Thhalv10020342m.g, Thhalv10020343m.g, Thhalv10020349m.g, Thhalv10020353m.g, Thhalv10020354m.g, Thhalv10020355m.g, Thhalv10020356m.g, Thhalv10020358m.g, Thhalv10020366m.g, Thhalv10020368m.g, Thhalv10020369m.g,
Thhalv10020375m.g, Thhalv10020378m.g, Thhalv10020383m.g, Thhalv10020384m.g, Thhalv10020396m.g, Thhalv10020399m.g, Thhalv10020406m.g, Thhalv10020407m.g, Thhalv10020420m.g, Thhalv10020421m.g, Thhalv10020422m.g, Thhalv10020429m.g, Thhalv10020430m.g, Thhalv10020433m.g, Thhalv10020435m.g, Thhalv10020436m.g, Thhalv10020437m.g, Thhalv10020438m.g, Thhalv10020444m.g, Thhalv10020447m.g, Thhalv10020449m.g, Thhalv10020453m.g, Thhalv10020454m.g, Thhalv10020458m.g, Thhalv10020459m.g,
Thhalv10020461m.g, Thhalv10020466m.g, Thhalv10020467m.g, Thhalv10020469m.g, Thhalv10020478m.g, Thhalv10020480m.g, Thhalv10020482m.g, Thhalv10020486m.g, Thhalv10020487m.g, Thhalv10020504m.g, Thhalv10020508m.g, Thhalv10020510m.g, Thhalv10020512m.g, Thhalv10020515m.g, Thhalv10020517m.g, Thhalv10020520m.g, Thhalv10020521m.g, Thhalv10020522m.g, Thhalv10020525m.g, Thhalv10020527m.g, Thhalv10020529m.g, Thhalv10020532m.g, Thhalv10020537m.g, Thhalv10020538m.g, Thhalv10020544m.g,
Thhalv10020554m.g, Thhalv10020557m.g, Thhalv10020559m.g, Thhalv10020566m.g, Thhalv10020569m.g, Thhalv10020572m.g, Thhalv10020574m.g, Thhalv10020575m.g, Thhalv10020580m.g, Thhalv10020582m.g, Thhalv10020583m.g, Thhalv10020586m.g, Thhalv10020593m.g, Thhalv10020594m.g, Thhalv10020597m.g, Thhalv10020599m.g, Thhalv10020600m.g, Thhalv10020601m.g, Thhalv10020604m.g, Thhalv10020606m.g, Thhalv10020609m.g, Thhalv10020611m.g, Thhalv10020615m.g, Thhalv10020616m.g, Thhalv10020619m.g,
Thhalv10020621m.g, Thhalv10020625m.g, Thhalv10020627m.g, Thhalv10020628m.g, Thhalv10020631m.g, Thhalv10020635m.g, Thhalv10020636m.g, Thhalv10020643m.g, Thhalv10020646m.g, Thhalv10020648m.g, Thhalv10020652m.g, Thhalv10020658m.g, Thhalv10020662m.g, Thhalv10020668m.g, Thhalv10020670m.g, Thhalv10020671m.g, Thhalv10020674m.g, Thhalv10020678m.g, Thhalv10020682m.g, Thhalv10020685m.g, Thhalv10020688m.g, Thhalv10020689m.g, Thhalv10020691m.g, Thhalv10020693m.g, Thhalv10020696m.g,
Thhalv10020703m.g, Thhalv10020704m.g, Thhalv10020705m.g, Thhalv10020707m.g, Thhalv10020708m.g, Thhalv10020713m.g, Thhalv10020721m.g, Thhalv10020722m.g, Thhalv10020723m.g, Thhalv10020725m.g, Thhalv10020726m.g, Thhalv10020727m.g, Thhalv10020729m.g, Thhalv10020731m.g, Thhalv10020734m.g, Thhalv10020742m.g, Thhalv10020746m.g, Thhalv10020752m.g, Thhalv10020753m.g, Thhalv10020754m.g, Thhalv10020757m.g, Thhalv10020758m.g, Thhalv10020762m.g, Thhalv10020763m.g, Thhalv10020766m.g,
Thhalv10020767m.g, Thhalv10020769m.g, Thhalv10020772m.g, Thhalv10020773m.g, Thhalv10020774m.g, Thhalv10020775m.g, Thhalv10020785m.g, Thhalv10020790m.g, Thhalv10020791m.g, Thhalv10020797m.g, Thhalv10020801m.g, Thhalv10020803m.g, Thhalv10020814m.g, Thhalv10020817m.g, Thhalv10020818m.g, Thhalv10020819m.g, Thhalv10020821m.g, Thhalv10020822m.g, Thhalv10020825m.g, Thhalv10020827m.g, Thhalv10020833m.g, Thhalv10020844m.g, Thhalv10020845m.g, Thhalv10020847m.g, Thhalv10020849m.g,
Thhalv10020854m.g, Thhalv10020858m.g, Thhalv10020861m.g, Thhalv10020862m.g, Thhalv10020863m.g, Thhalv10020865m.g, Thhalv10020867m.g, Thhalv10020868m.g, Thhalv10020869m.g, Thhalv10020870m.g, Thhalv10020872m.g, Thhalv10020875m.g, Thhalv10020876m.g, Thhalv10020882m.g, Thhalv10020884m.g, Thhalv10020892m.g, Thhalv10020895m.g, Thhalv10020897m.g, Thhalv10020899m.g, Thhalv10020906m.g, Thhalv10020909m.g, Thhalv10020910m.g, Thhalv10020913m.g, Thhalv10020917m.g, Thhalv10020918m.g,
Thhalv10020920m.g, Thhalv10020922m.g, Thhalv10020923m.g, Thhalv10020928m.g, Thhalv10020929m.g, Thhalv10020932m.g, Thhalv10020938m.g, Thhalv10020951m.g, Thhalv10020952m.g, Thhalv10020954m.g, Thhalv10020957m.g, Thhalv10020960m.g, Thhalv10020962m.g, Thhalv10020967m.g, Thhalv10020970m.g, Thhalv10020971m.g, Thhalv10020972m.g, Thhalv10020975m.g, Thhalv10020979m.g, Thhalv10020980m.g, Thhalv10020982m.g, Thhalv10020983m.g, Thhalv10020984m.g, Thhalv10020986m.g, Thhalv10020991m.g,
Thhalv10020999m.g, Thhalv10021003m.g, Thhalv10021006m.g, Thhalv10021008m.g, Thhalv10021009m.g, Thhalv10021010m.g, Thhalv10021012m.g, Thhalv10021015m.g, Thhalv10021016m.g, Thhalv10021017m.g, Thhalv10021020m.g, Thhalv10021023m.g, Thhalv10021032m.g, Thhalv10021033m.g, Thhalv10021043m.g, Thhalv10021050m.g, Thhalv10021052m.g, Thhalv10021055m.g, Thhalv10021058m.g, Thhalv10021060m.g, Thhalv10021062m.g, Thhalv10021065m.g, Thhalv10021070m.g, Thhalv10021072m.g, Thhalv10021074m.g,
Thhalv10021075m.g, Thhalv10021080m.g, Thhalv10021082m.g, Thhalv10021083m.g, Thhalv10021088m.g, Thhalv10021092m.g, Thhalv10021094m.g, Thhalv10021097m.g, Thhalv10021098m.g, Thhalv10021100m.g, Thhalv10021101m.g, Thhalv10021102m.g, Thhalv10021103m.g, Thhalv10021108m.g, Thhalv10021118m.g, Thhalv10021122m.g, Thhalv10021123m.g, Thhalv10021125m.g, Thhalv10021129m.g, Thhalv10021131m.g, Thhalv10021132m.g, Thhalv10021133m.g, Thhalv10021145m.g, Thhalv10021146m.g, Thhalv10021151m.g,
Thhalv10021155m.g, Thhalv10021158m.g, Thhalv10021159m.g, Thhalv10021161m.g, Thhalv10021171m.g, Thhalv10021191m.g, Thhalv10021192m.g, Thhalv10021193m.g, Thhalv10021203m.g, Thhalv10021205m.g, Thhalv10021206m.g, Thhalv10021212m.g, Thhalv10021218m.g, Thhalv10021220m.g, Thhalv10021223m.g, Thhalv10021230m.g, Thhalv10021235m.g, Thhalv10021236m.g, Thhalv10021240m.g, Thhalv10021244m.g, Thhalv10021250m.g, Thhalv10021262m.g, Thhalv10021266m.g, Thhalv10021275m.g, Thhalv10021276m.g,
Thhalv10021278m.g, Thhalv10021280m.g, Thhalv10021306m.g, Thhalv10021310m.g, Thhalv10021311m.g, Thhalv10021318m.g, Thhalv10021321m.g, Thhalv10021322m.g, Thhalv10021335m.g, Thhalv10021342m.g, Thhalv10021345m.g, Thhalv10021346m.g, Thhalv10021347m.g, Thhalv10021350m.g, Thhalv10021355m.g, Thhalv10021358m.g, Thhalv10021365m.g, Thhalv10021367m.g, Thhalv10021369m.g, Thhalv10021370m.g, Thhalv10021371m.g, Thhalv10021374m.g, Thhalv10021376m.g, Thhalv10021379m.g, Thhalv10021383m.g,
Thhalv10021386m.g, Thhalv10021390m.g, Thhalv10021396m.g, Thhalv10021397m.g, Thhalv10021398m.g, Thhalv10021399m.g, Thhalv10021403m.g, Thhalv10021407m.g, Thhalv10021410m.g, Thhalv10021414m.g, Thhalv10021417m.g, Thhalv10021419m.g, Thhalv10021420m.g, Thhalv10021422m.g, Thhalv10021423m.g, Thhalv10021424m.g, Thhalv10021426m.g, Thhalv10021428m.g, Thhalv10021429m.g, Thhalv10021431m.g, Thhalv10021435m.g, Thhalv10021441m.g, Thhalv10021443m.g, Thhalv10021444m.g, Thhalv10021445m.g,
Thhalv10021447m.g, Thhalv10021448m.g, Thhalv10021450m.g, Thhalv10021456m.g, Thhalv10021460m.g, Thhalv10021462m.g, Thhalv10021465m.g, Thhalv10021466m.g, Thhalv10021468m.g, Thhalv10021469m.g, Thhalv10021470m.g, Thhalv10021478m.g, Thhalv10021479m.g, Thhalv10021480m.g, Thhalv10021482m.g, Thhalv10021485m.g, Thhalv10021488m.g, Thhalv10021499m.g, Thhalv10021502m.g, Thhalv10021506m.g, Thhalv10021507m.g, Thhalv10021508m.g, Thhalv10021510m.g, Thhalv10021515m.g, Thhalv10021521m.g,
Thhalv10021522m.g, Thhalv10021525m.g, Thhalv10021527m.g, Thhalv10021529m.g, Thhalv10021531m.g, Thhalv10021535m.g, Thhalv10021539m.g, Thhalv10021542m.g, Thhalv10021544m.g, Thhalv10021545m.g, Thhalv10021546m.g, Thhalv10021549m.g, Thhalv10021555m.g, Thhalv10021560m.g, Thhalv10021561m.g, Thhalv10021563m.g, Thhalv10021564m.g, Thhalv10021566m.g, Thhalv10021576m.g, Thhalv10021577m.g, Thhalv10021580m.g, Thhalv10021588m.g, Thhalv10021590m.g, Thhalv10021591m.g, Thhalv10021593m.g,
Thhalv10021602m.g, Thhalv10021603m.g, Thhalv10021612m.g, Thhalv10021616m.g, Thhalv10021618m.g, Thhalv10021619m.g, Thhalv10021623m.g, Thhalv10021628m.g, Thhalv10021630m.g, Thhalv10021633m.g, Thhalv10021637m.g, Thhalv10021648m.g, Thhalv10021654m.g, Thhalv10021655m.g, Thhalv10021664m.g, Thhalv10021666m.g, Thhalv10021672m.g, Thhalv10021674m.g, Thhalv10021675m.g, Thhalv10021681m.g, Thhalv10021692m.g, Thhalv10021699m.g, Thhalv10021705m.g, Thhalv10021706m.g, Thhalv10021709m.g,
Thhalv10021720m.g, Thhalv10021724m.g, Thhalv10021725m.g, Thhalv10021726m.g, Thhalv10021727m.g, Thhalv10021729m.g, Thhalv10021731m.g, Thhalv10021732m.g, Thhalv10021733m.g, Thhalv10021735m.g, Thhalv10021737m.g, Thhalv10021741m.g, Thhalv10021743m.g, Thhalv10021748m.g, Thhalv10021750m.g, Thhalv10021756m.g, Thhalv10021759m.g, Thhalv10021760m.g, Thhalv10021761m.g, Thhalv10021762m.g, Thhalv10021764m.g, Thhalv10021769m.g, Thhalv10021773m.g, Thhalv10021774m.g, Thhalv10021779m.g,
Thhalv10021787m.g, Thhalv10021799m.g, Thhalv10021806m.g, Thhalv10021807m.g, Thhalv10021811m.g, Thhalv10021812m.g, Thhalv10021813m.g, Thhalv10021814m.g, Thhalv10021819m.g, Thhalv10021821m.g, Thhalv10021824m.g, Thhalv10021826m.g, Thhalv10021829m.g, Thhalv10021839m.g, Thhalv10021842m.g, Thhalv10021847m.g, Thhalv10021850m.g, Thhalv10021858m.g, Thhalv10021859m.g, Thhalv10021864m.g, Thhalv10021870m.g, Thhalv10021876m.g, Thhalv10021883m.g, Thhalv10021891m.g, Thhalv10021897m.g,
Thhalv10021899m.g, Thhalv10021901m.g, Thhalv10021902m.g, Thhalv10021917m.g, Thhalv10021925m.g, Thhalv10021927m.g, Thhalv10021928m.g, Thhalv10021930m.g, Thhalv10021931m.g, Thhalv10021938m.g, Thhalv10021939m.g, Thhalv10021944m.g, Thhalv10021947m.g, Thhalv10021950m.g, Thhalv10021957m.g, Thhalv10021958m.g, Thhalv10021959m.g, Thhalv10021965m.g, Thhalv10021966m.g, Thhalv10021969m.g, Thhalv10021970m.g, Thhalv10021971m.g, Thhalv10021973m.g, Thhalv10021977m.g, Thhalv10021978m.g,
Thhalv10021980m.g, Thhalv10021989m.g, Thhalv10021994m.g, Thhalv10021996m.g, Thhalv10021998m.g, Thhalv10021999m.g, Thhalv10022002m.g, Thhalv10022003m.g, Thhalv10022004m.g, Thhalv10022005m.g, Thhalv10022008m.g, Thhalv10022018m.g, Thhalv10022020m.g, Thhalv10022021m.g, Thhalv10022024m.g, Thhalv10022027m.g, Thhalv10022029m.g, Thhalv10022031m.g, Thhalv10022032m.g, Thhalv10022036m.g, Thhalv10022038m.g, Thhalv10022040m.g, Thhalv10022049m.g, Thhalv10022050m.g, Thhalv10022057m.g,
Thhalv10022073m.g, Thhalv10022076m.g, Thhalv10022079m.g, Thhalv10022084m.g, Thhalv10022087m.g, Thhalv10022090m.g, Thhalv10022096m.g, Thhalv10022101m.g, Thhalv10022102m.g, Thhalv10022104m.g, Thhalv10022109m.g, Thhalv10022112m.g, Thhalv10022116m.g, Thhalv10022122m.g, Thhalv10022123m.g, Thhalv10022125m.g, Thhalv10022126m.g, Thhalv10022130m.g, Thhalv10022131m.g, Thhalv10022134m.g, Thhalv10022144m.g, Thhalv10022149m.g, Thhalv10022151m.g, Thhalv10022152m.g, Thhalv10022153m.g,
Thhalv10022154m.g, Thhalv10022156m.g, Thhalv10022159m.g, Thhalv10022160m.g, Thhalv10022161m.g, Thhalv10022162m.g, Thhalv10022165m.g, Thhalv10022168m.g, Thhalv10022171m.g, Thhalv10022173m.g, Thhalv10022175m.g, Thhalv10022176m.g, Thhalv10022179m.g, Thhalv10022180m.g, Thhalv10022187m.g, Thhalv10022189m.g, Thhalv10022190m.g, Thhalv10022192m.g, Thhalv10022193m.g, Thhalv10022199m.g, Thhalv10022208m.g, Thhalv10022210m.g, Thhalv10022212m.g, Thhalv10022219m.g, Thhalv10022225m.g,
Thhalv10022234m.g, Thhalv10022235m.g, Thhalv10022240m.g, Thhalv10022242m.g, Thhalv10022248m.g, Thhalv10022256m.g, Thhalv10022259m.g, Thhalv10022265m.g, Thhalv10022271m.g, Thhalv10022278m.g, Thhalv10022280m.g, Thhalv10022283m.g, Thhalv10022291m.g, Thhalv10022294m.g, Thhalv10022296m.g, Thhalv10022299m.g, Thhalv10022300m.g, Thhalv10022302m.g, Thhalv10022305m.g, Thhalv10022307m.g, Thhalv10022309m.g, Thhalv10022311m.g, Thhalv10022312m.g, Thhalv10022316m.g, Thhalv10022318m.g,
Thhalv10022322m.g, Thhalv10022326m.g, Thhalv10022330m.g, Thhalv10022331m.g, Thhalv10022332m.g, Thhalv10022333m.g, Thhalv10022334m.g, Thhalv10022336m.g, Thhalv10022337m.g, Thhalv10022339m.g, Thhalv10022345m.g, Thhalv10022347m.g, Thhalv10022355m.g, Thhalv10022358m.g, Thhalv10022361m.g, Thhalv10022364m.g, Thhalv10022368m.g, Thhalv10022369m.g, Thhalv10022370m.g, Thhalv10022372m.g, Thhalv10022385m.g, Thhalv10022390m.g, Thhalv10022414m.g, Thhalv10022417m.g, Thhalv10022421m.g,
Thhalv10022423m.g, Thhalv10022424m.g, Thhalv10022425m.g, Thhalv10022430m.g, Thhalv10022431m.g, Thhalv10022441m.g, Thhalv10022442m.g, Thhalv10022447m.g, Thhalv10022448m.g, Thhalv10022453m.g, Thhalv10022458m.g, Thhalv10022460m.g, Thhalv10022462m.g, Thhalv10022464m.g, Thhalv10022488m.g, Thhalv10022489m.g, Thhalv10022490m.g, Thhalv10022492m.g, Thhalv10022496m.g, Thhalv10022498m.g, Thhalv10022499m.g, Thhalv10022501m.g, Thhalv10022506m.g, Thhalv10022516m.g, Thhalv10022520m.g,
Thhalv10022523m.g, Thhalv10022535m.g, Thhalv10022540m.g, Thhalv10022544m.g, Thhalv10022547m.g, Thhalv10022550m.g, Thhalv10022560m.g, Thhalv10022561m.g, Thhalv10022565m.g, Thhalv10022566m.g, Thhalv10022573m.g, Thhalv10022576m.g, Thhalv10022577m.g, Thhalv10022579m.g, Thhalv10022600m.g, Thhalv10022604m.g, Thhalv10022612m.g, Thhalv10022628m.g, Thhalv10022629m.g, Thhalv10022631m.g, Thhalv10022633m.g, Thhalv10022635m.g, Thhalv10022637m.g, Thhalv10022639m.g, Thhalv10022641m.g,
Thhalv10022653m.g, Thhalv10022657m.g, Thhalv10022659m.g, Thhalv10022665m.g, Thhalv10022666m.g, Thhalv10022669m.g, Thhalv10022670m.g, Thhalv10022671m.g, Thhalv10022673m.g, Thhalv10022675m.g, Thhalv10022676m.g, Thhalv10022678m.g, Thhalv10022685m.g, Thhalv10022687m.g, Thhalv10022689m.g, Thhalv10022691m.g, Thhalv10022692m.g, Thhalv10022693m.g, Thhalv10022694m.g, Thhalv10022697m.g, Thhalv10022700m.g, Thhalv10022704m.g, Thhalv10022705m.g, Thhalv10022708m.g, Thhalv10022710m.g,
Thhalv10022712m.g, Thhalv10022713m.g, Thhalv10022715m.g, Thhalv10022721m.g, Thhalv10022727m.g, Thhalv10022734m.g, Thhalv10022739m.g, Thhalv10022749m.g, Thhalv10022753m.g, Thhalv10022755m.g, Thhalv10022768m.g, Thhalv10022771m.g, Thhalv10022776m.g, Thhalv10022778m.g, Thhalv10022783m.g, Thhalv10022788m.g, Thhalv10022789m.g, Thhalv10022790m.g, Thhalv10022796m.g, Thhalv10022798m.g, Thhalv10022800m.g, Thhalv10022803m.g, Thhalv10022805m.g, Thhalv10022810m.g, Thhalv10022813m.g,
Thhalv10022819m.g, Thhalv10022822m.g, Thhalv10022825m.g, Thhalv10022829m.g, Thhalv10022831m.g, Thhalv10022833m.g, Thhalv10022834m.g, Thhalv10022835m.g, Thhalv10022837m.g, Thhalv10022840m.g, Thhalv10022848m.g, Thhalv10022849m.g, Thhalv10022853m.g, Thhalv10022860m.g, Thhalv10022861m.g, Thhalv10022870m.g, Thhalv10022872m.g, Thhalv10022876m.g, Thhalv10022881m.g, Thhalv10022882m.g, Thhalv10022885m.g, Thhalv10022891m.g, Thhalv10022899m.g, Thhalv10022900m.g, Thhalv10022903m.g,
Thhalv10022905m.g, Thhalv10022910m.g, Thhalv10022913m.g, Thhalv10022932m.g, Thhalv10022935m.g, Thhalv10022939m.g, Thhalv10022940m.g, Thhalv10022947m.g, Thhalv10022958m.g, Thhalv10022969m.g, Thhalv10022972m.g, Thhalv10022974m.g, Thhalv10022980m.g, Thhalv10022985m.g, Thhalv10022992m.g, Thhalv10022996m.g, Thhalv10022997m.g, Thhalv10023000m.g, Thhalv10023003m.g, Thhalv10023012m.g, Thhalv10023013m.g, Thhalv10023020m.g, Thhalv10023021m.g, Thhalv10023024m.g, Thhalv10023026m.g,
Thhalv10023029m.g, Thhalv10023039m.g, Thhalv10023046m.g, Thhalv10023052m.g, Thhalv10023055m.g, Thhalv10023056m.g, Thhalv10023062m.g, Thhalv10023066m.g, Thhalv10023069m.g, Thhalv10023081m.g, Thhalv10023088m.g, Thhalv10023095m.g, Thhalv10023096m.g, Thhalv10023099m.g, Thhalv10023103m.g, Thhalv10023111m.g, Thhalv10023116m.g, Thhalv10023119m.g, Thhalv10023121m.g, Thhalv10023131m.g, Thhalv10023133m.g, Thhalv10023137m.g, Thhalv10023138m.g, Thhalv10023158m.g, Thhalv10023159m.g,
Thhalv10023162m.g, Thhalv10023163m.g, Thhalv10023165m.g, Thhalv10023169m.g, Thhalv10023180m.g, Thhalv10023188m.g, Thhalv10023193m.g, Thhalv10023194m.g, Thhalv10023216m.g, Thhalv10023219m.g, Thhalv10023222m.g, Thhalv10023224m.g, Thhalv10023233m.g, Thhalv10023234m.g, Thhalv10023238m.g, Thhalv10023240m.g, Thhalv10023243m.g, Thhalv10023247m.g, Thhalv10023252m.g, Thhalv10023257m.g, Thhalv10023263m.g, Thhalv10023268m.g, Thhalv10023269m.g, Thhalv10023271m.g, Thhalv10023275m.g,
Thhalv10023278m.g, Thhalv10023279m.g, Thhalv10023280m.g, Thhalv10023283m.g, Thhalv10023285m.g, Thhalv10023288m.g, Thhalv10023295m.g, Thhalv10023296m.g, Thhalv10023298m.g, Thhalv10023299m.g, Thhalv10023302m.g, Thhalv10023305m.g, Thhalv10023316m.g, Thhalv10023330m.g, Thhalv10023331m.g, Thhalv10023336m.g, Thhalv10023344m.g, Thhalv10023345m.g, Thhalv10023350m.g, Thhalv10023356m.g, Thhalv10023357m.g, Thhalv10023361m.g, Thhalv10023365m.g, Thhalv10023367m.g, Thhalv10023369m.g,
Thhalv10023372m.g, Thhalv10023378m.g, Thhalv10023379m.g, Thhalv10023380m.g, Thhalv10023381m.g, Thhalv10023384m.g, Thhalv10023390m.g, Thhalv10023391m.g, Thhalv10023393m.g, Thhalv10023394m.g, Thhalv10023398m.g, Thhalv10023405m.g, Thhalv10023407m.g, Thhalv10023409m.g, Thhalv10023412m.g, Thhalv10023415m.g, Thhalv10023416m.g, Thhalv10023419m.g, Thhalv10023428m.g, Thhalv10023430m.g, Thhalv10023435m.g, Thhalv10023439m.g, Thhalv10023443m.g, Thhalv10023452m.g, Thhalv10023453m.g,
Thhalv10023455m.g, Thhalv10023457m.g, Thhalv10023463m.g, Thhalv10023466m.g, Thhalv10023467m.g, Thhalv10023469m.g, Thhalv10023472m.g, Thhalv10023475m.g, Thhalv10023476m.g, Thhalv10023478m.g, Thhalv10023479m.g, Thhalv10023495m.g, Thhalv10023497m.g, Thhalv10023503m.g, Thhalv10023504m.g, Thhalv10023505m.g, Thhalv10023507m.g, Thhalv10023508m.g, Thhalv10023509m.g, Thhalv10023510m.g, Thhalv10023514m.g, Thhalv10023515m.g, Thhalv10023517m.g, Thhalv10023523m.g, Thhalv10023524m.g,
Thhalv10023526m.g, Thhalv10023533m.g, Thhalv10023543m.g, Thhalv10023548m.g, Thhalv10023550m.g, Thhalv10023553m.g, Thhalv10023555m.g, Thhalv10023556m.g, Thhalv10023566m.g, Thhalv10023571m.g, Thhalv10023574m.g, Thhalv10023578m.g, Thhalv10023585m.g, Thhalv10023588m.g, Thhalv10023590m.g, Thhalv10023592m.g, Thhalv10023593m.g, Thhalv10023594m.g, Thhalv10023600m.g, Thhalv10023601m.g, Thhalv10023607m.g, Thhalv10023612m.g, Thhalv10023613m.g, Thhalv10023623m.g, Thhalv10023626m.g,
Thhalv10023632m.g, Thhalv10023651m.g, Thhalv10023657m.g, Thhalv10023660m.g, Thhalv10023664m.g, Thhalv10023665m.g, Thhalv10023668m.g, Thhalv10023671m.g, Thhalv10023672m.g, Thhalv10023673m.g, Thhalv10023687m.g, Thhalv10023688m.g, Thhalv10023689m.g, Thhalv10023706m.g, Thhalv10023716m.g, Thhalv10023718m.g, Thhalv10023719m.g, Thhalv10023720m.g, Thhalv10023723m.g, Thhalv10023725m.g, Thhalv10023730m.g, Thhalv10023732m.g, Thhalv10023733m.g, Thhalv10023738m.g, Thhalv10023739m.g,
Thhalv10023742m.g, Thhalv10023743m.g, Thhalv10023749m.g, Thhalv10023750m.g, Thhalv10023752m.g, Thhalv10023754m.g, Thhalv10023759m.g, Thhalv10023761m.g, Thhalv10023773m.g, Thhalv10023778m.g, Thhalv10023782m.g, Thhalv10023786m.g, Thhalv10023790m.g, Thhalv10023792m.g, Thhalv10023794m.g, Thhalv10023796m.g, Thhalv10023805m.g, Thhalv10023813m.g, Thhalv10023829m.g, Thhalv10023837m.g, Thhalv10023838m.g, Thhalv10023840m.g, Thhalv10023845m.g, Thhalv10023848m.g, Thhalv10023850m.g,
Thhalv10023851m.g, Thhalv10023854m.g, Thhalv10023855m.g, Thhalv10023866m.g, Thhalv10023868m.g, Thhalv10023870m.g, Thhalv10023872m.g, Thhalv10023873m.g, Thhalv10023875m.g, Thhalv10023879m.g, Thhalv10023883m.g, Thhalv10023885m.g, Thhalv10023886m.g, Thhalv10023887m.g, Thhalv10023889m.g, Thhalv10023892m.g, Thhalv10023904m.g, Thhalv10023905m.g, Thhalv10023907m.g, Thhalv10023909m.g, Thhalv10023913m.g, Thhalv10023916m.g, Thhalv10023919m.g, Thhalv10023935m.g, Thhalv10023945m.g,
Thhalv10023946m.g, Thhalv10023947m.g, Thhalv10023949m.g, Thhalv10023959m.g, Thhalv10023962m.g, Thhalv10023965m.g, Thhalv10023974m.g, Thhalv10023977m.g, Thhalv10023979m.g, Thhalv10023980m.g, Thhalv10023982m.g, Thhalv10023993m.g, Thhalv10023994m.g, Thhalv10023995m.g, Thhalv10023998m.g, Thhalv10024010m.g, Thhalv10024013m.g, Thhalv10024015m.g, Thhalv10024019m.g, Thhalv10024028m.g, Thhalv10024029m.g, Thhalv10024035m.g, Thhalv10024037m.g, Thhalv10024049m.g, Thhalv10024053m.g,
Thhalv10024065m.g, Thhalv10024069m.g, Thhalv10024074m.g, Thhalv10024079m.g, Thhalv10024084m.g, Thhalv10024087m.g, Thhalv10024094m.g, Thhalv10024102m.g, Thhalv10024106m.g, Thhalv10024108m.g, Thhalv10024115m.g, Thhalv10024117m.g, Thhalv10024119m.g, Thhalv10024124m.g, Thhalv10024125m.g, Thhalv10024133m.g, Thhalv10024134m.g, Thhalv10024137m.g, Thhalv10024141m.g, Thhalv10024143m.g, Thhalv10024153m.g, Thhalv10024157m.g, Thhalv10024160m.g, Thhalv10024163m.g, Thhalv10024165m.g,
Thhalv10024166m.g, Thhalv10024167m.g, Thhalv10024168m.g, Thhalv10024175m.g, Thhalv10024180m.g, Thhalv10024182m.g, Thhalv10024189m.g, Thhalv10024192m.g, Thhalv10024196m.g, Thhalv10024197m.g, Thhalv10024198m.g, Thhalv10024199m.g, Thhalv10024203m.g, Thhalv10024210m.g, Thhalv10024211m.g, Thhalv10024216m.g, Thhalv10024219m.g, Thhalv10024230m.g, Thhalv10024233m.g, Thhalv10024234m.g, Thhalv10024236m.g, Thhalv10024239m.g, Thhalv10024240m.g, Thhalv10024241m.g, Thhalv10024246m.g,
Thhalv10024247m.g, Thhalv10024255m.g, Thhalv10024257m.g, Thhalv10024261m.g, Thhalv10024262m.g, Thhalv10024272m.g, Thhalv10024275m.g, Thhalv10024278m.g, Thhalv10024280m.g, Thhalv10024285m.g, Thhalv10024287m.g, Thhalv10024289m.g, Thhalv10024291m.g, Thhalv10024300m.g, Thhalv10024302m.g, Thhalv10024310m.g, Thhalv10024311m.g, Thhalv10024321m.g, Thhalv10024322m.g, Thhalv10024323m.g, Thhalv10024324m.g, Thhalv10024326m.g, Thhalv10024336m.g, Thhalv10024338m.g, Thhalv10024342m.g,
Thhalv10024343m.g, Thhalv10024345m.g, Thhalv10024349m.g, Thhalv10024352m.g, Thhalv10024358m.g, Thhalv10024359m.g, Thhalv10024360m.g, Thhalv10024365m.g, Thhalv10024366m.g, Thhalv10024369m.g, Thhalv10024377m.g, Thhalv10024378m.g, Thhalv10024379m.g, Thhalv10024381m.g, Thhalv10024384m.g, Thhalv10024386m.g, Thhalv10024387m.g, Thhalv10024392m.g, Thhalv10024394m.g, Thhalv10024395m.g, Thhalv10024398m.g, Thhalv10024408m.g, Thhalv10024411m.g, Thhalv10024412m.g, Thhalv10024415m.g,
Thhalv10024417m.g, Thhalv10024421m.g, Thhalv10024424m.g, Thhalv10024425m.g, Thhalv10024436m.g, Thhalv10024438m.g, Thhalv10024439m.g, Thhalv10024443m.g, Thhalv10024449m.g, Thhalv10024455m.g, Thhalv10024459m.g, Thhalv10024461m.g, Thhalv10024465m.g, Thhalv10024466m.g, Thhalv10024467m.g, Thhalv10024469m.g, Thhalv10024472m.g, Thhalv10024473m.g, Thhalv10024474m.g, Thhalv10024476m.g, Thhalv10024490m.g, Thhalv10024496m.g, Thhalv10024497m.g, Thhalv10024500m.g, Thhalv10024501m.g,
Thhalv10024513m.g, Thhalv10024515m.g, Thhalv10024517m.g, Thhalv10024520m.g, Thhalv10024522m.g, Thhalv10024525m.g, Thhalv10024526m.g, Thhalv10024527m.g, Thhalv10024529m.g, Thhalv10024533m.g, Thhalv10024539m.g, Thhalv10024541m.g, Thhalv10024545m.g, Thhalv10024556m.g, Thhalv10024562m.g, Thhalv10024564m.g, Thhalv10024565m.g, Thhalv10024567m.g, Thhalv10024569m.g, Thhalv10024570m.g, Thhalv10024578m.g, Thhalv10024582m.g, Thhalv10024583m.g, Thhalv10024585m.g, Thhalv10024589m.g,
Thhalv10024598m.g, Thhalv10024600m.g, Thhalv10024602m.g, Thhalv10024603m.g, Thhalv10024614m.g, Thhalv10024616m.g, Thhalv10024621m.g, Thhalv10024622m.g, Thhalv10024623m.g, Thhalv10024624m.g, Thhalv10024626m.g, Thhalv10024630m.g, Thhalv10024631m.g, Thhalv10024633m.g, Thhalv10024634m.g, Thhalv10024638m.g, Thhalv10024646m.g, Thhalv10024655m.g, Thhalv10024656m.g, Thhalv10024657m.g, Thhalv10024661m.g, Thhalv10024667m.g, Thhalv10024675m.g, Thhalv10024676m.g, Thhalv10024678m.g,
Thhalv10024683m.g, Thhalv10024685m.g, Thhalv10024686m.g, Thhalv10024693m.g, Thhalv10024696m.g, Thhalv10024697m.g, Thhalv10024699m.g, Thhalv10024701m.g, Thhalv10024702m.g, Thhalv10024705m.g, Thhalv10024708m.g, Thhalv10024711m.g, Thhalv10024715m.g, Thhalv10024718m.g, Thhalv10024722m.g, Thhalv10024726m.g, Thhalv10024732m.g, Thhalv10024733m.g, Thhalv10024741m.g, Thhalv10024750m.g, Thhalv10024753m.g, Thhalv10024754m.g, Thhalv10024756m.g, Thhalv10024760m.g, Thhalv10024761m.g
